Galactose metabolism in Cronobacter turicensis z3032

Class: Carbohydrate metabolism. Proteins placed by automatic annotation (unreviewed entries).

Member: galactokinase (EC 2.7.1.6). Genes: galK (Ctu_13570, C9XZD0)
  alpha-D-galactose + ATP = alpha-D-galactose 1-phosphate + ADP + H(+) [RHEA:13553]
Member: UDP-glucose--hexose-1-phosphate uridylyltransferase (EC 2.7.7.12). Genes: galT (Ctu_13580, C9XZD1)
  alpha-D-galactose 1-phosphate + UDP-alpha-D-glucose = alpha-D-glucose 1-phosphate + UDP-alpha-D-galactose [RHEA:13989]
Member: UDP-glucose 4-epimerase (EC 5.1.3.2). Genes: galE (Ctu_13590, C9XZD2)
  UDP-alpha-D-glucose = UDP-alpha-D-galactose [RHEA:22168]
